Vancomycin resistance - Pelosinus fermentans
KEGG pathway pft01502
Organism: Pelosinus fermentans (Prokaryotes > Bacteria > other Bacillota > Pelosinus)
Projected from a reference pathway through KEGG orthologs, so not all of it need apply to this organism.
Class: Human Diseases > Drug resistance: antimicrobial

## Interactions and regulation (reference wiring, genes placed by orthology)
Key: -> activation, -| inhibition, => induced expression, =| repressed expression, --- binding, -+- dissociation, ..> indirect effect, -/- lost interaction, ... state change.
Vancomycin is linked to JBW_00946 [vanSB] (relation type not given)

## Genes
JBW_00946: integral membrane sensor signal transduction histidine kinase [K18345; EC 2.7.13.3]
JBW_02945: D-alanine--D-alanine ligase [K01921; EC 6.3.2.4]
JBW_02029: D-alanine--D-alanine ligase [K01921; EC 6.3.2.4]
JBW_04609: Alanine racemase [K01775; EC 5.1.1.1]
JBW_02022: UDP-N-acetylmuramoylalanyl-D-glutamyl-2,6-diaminopimelate/D-alanyl-D-alanyl ligase [K01929; EC 6.3.2.10]
JBW_02023: Phospho-N-acetylmuramoyl-pentapeptide-transferase [K01000; EC 2.7.8.13]
JBW_02026: UDP-N-acetylglucosamine--N-acetylmuramyl-(pentapeptide) pyrophosphoryl-undecaprenol N-acetylglucosamine transferase [K02563; EC 2.4.1.227]
